EMBL GEMs Leucobacter komagatae VKM ST2845, a genome-scale metabolic model of Leucobacter komagatae VKM ST2845: subsystems with one or two reactions
The model file names no subsystems; reactions are grouped by the subsystem or pathway that their identifiers have in BiGG, VMH, KEGG or MetaCyc, so a group may be only a fragment of its pathway.

1. 3-oxoadipyl-CoA thiolase, EC 2.3.1.174
   CoA + 3-Oxoadipyl-CoA -> Acetyl-CoA + Succinyl-CoA  (cytosol)
   Genes: WP_042542455.1
Subsystem: Benzoate degradation

1. 4-Aminobutyraldehyde:NAD+ oxidoreductase, EC 1.2.1.3
   4-Aminobutanal + H2O + NADP+ -> 4-Aminobutanoate + 2 H+ + NADPH  (cytosol)
   Genes: WP_042544928.1
Subsystem: Urea cycle and metabolism of amino groups

1. Phosphoacetylglucosamine mutase, EC 5.4.2.3
   N-Acetyl-D-glucosamine 6-phosphate <-> N-Acetyl-D-glucosamine 1-phosphate  (cytosol)
   Genes: WP_042544388.1
Subsystem: Aminosugars metabolism

1. Adenylate kinase (d form)
   DAMP + DATP <-> 2 DADP  (cytosol)
   Genes: WP_042544397.1
Subsystem: Nucleotides

1. Phosphoribosylaminoimidazole carboxylase, EC 4.1.1.21
   5-amino-1-(5-phospho-D-ribosyl)imidazole + CO2 <-> 5-amino-1-(5-phospho-D-ribosyl)imidazole-4-carboxylate + H+  (cytosol)
   Genes: WP_042545565.1 and WP_084767302.1
Subsystem: IMP Biosynthesis

1. Aldehyde dehydrogenase (indole-3-acetaldehyde, NAD), EC 1.2.1.3
   H2O + NAD+ + Indole 3 acetaldehyde -> 2 H+ + NADH + Indole 3 acetate  (cytosol)
   Genes: WP_042543766.1
2. Tryptophan transaminase, EC 2.6.1.27
   2-Oxoglutarate + L-Tryptophan <-> L-Glutamate + Indolepyruvate  (cytosol)
   Genes: WP_042542827.1
Subsystem: Tryptophan metabolism

1. S-adenosylmethione:2-demthylmenaquinone methyltransferase (menaquinone 8)
   2-Demethylmenaquinone 8 + S-Adenosyl-L-methionine + H+ -> S-Adenosyl-L-homocysteine + Menaquinol 8  (cytosol)
   Genes: WP_084767094.1
Subsystem: Ubiquinone Biosynthesis

1. B alanine pyruvate aminotransferase, EC 2.6.1.18
   Beta-Alanine + Pyruvate <-> L-Alanine + Malonate semialdehyde  (cytosol)
Subsystem: beta-Alanine metabolism

1. Betaine-aldehyde dehydrogenase, EC 1.2.1.8
   Betaine aldehyde + H2O + NADP+ -> Glycine betaine + 2 H+ + NADPH  (cytosol)
   Genes: WP_042544315.1 or WP_042544377.1
2. CHOLINE-SULFATASE-RXN, EC 3.1.6.6
   H2O + Choline sulfate -> Choline + H+ + Sulfate  (cytosol)
   Genes: WP_042542489.1
Subsystem: Alternate Carbon and Nitrogen source, Amines and Polyamines Metabolism

1. Benzoate 1,2-dioxygenase, EC 1.14.12.10
   H+ + NADH + O2 + Benzoate -> NAD+ + Cis-1,2-Dihydroxycyclohexa-3,5-diene-1-carboxylate  (cytosol)
2. 1,2-dihydrodihydroxybenzoate dehydrogenase, EC 1.3.1.25
   NAD+ + Cis-1,2-Dihydroxycyclohexa-3,5-diene-1-carboxylate -> CO2 + NADH + Catechol  (cytosol)
   Genes: WP_042542812.1 or WP_042544558.1
Subsystem: Aromatic Compounds Degradation, B Ketoadipate pathway

1. Benzaldehyde dehydrogenase, EC 1.2.1.29
   H2O + NAD+ + Benzaldehyde -> 2 H+ + NADH + Benzoate  (cytosol)
   Genes: WP_042545080.1
2. VNDH 2, EC 1.2.1.64
   H2O + NAD+ + 4-Hydroxybenzaldehyde -> 4-Hydroxybenzoate + 2 H+ + NADH  (cytosol)
   Genes: WP_042545080.1
Subsystem: Aromatic Compound degradation

1. Catechol 2 3 dioxygenase, EC 1.13.11.2
   O2 + Catechol -> 2-Hydroxymuconate semialdehyde  (cytosol)
   Genes: WP_042543358.1
2. 2 hydroxymuconic semi aldehyde, EC 3.7.1.9
   H2O + 2-Hydroxymuconate semialdehyde -> Formate + 2 H+ + 2-Oxopent-4-enoate  (cytosol)
   Genes: WP_084766773.1
Subsystem: Aromatic Compounds Degradation, Toluene Pathway

1. Choline dehydrogenase  FAD dependent, EC 1.1.99.1
   Choline + FAD -> Betaine aldehyde + FADH2  (cytosol)
   Genes: WP_042545161.1
Subsystem: Other function

1. Menaquinol oxidase  71 protons
   2 H+ [cytosol] + 0.5 O2 [cytosol] + Menaquinol 7 [cytosol] -> H2O [cytosol] + 2 H+ [extracellular space] + Menaquinone 7 [cytosol]
   Genes: WP_042544612.1 and WP_042544613.1
2. NADH dehydrogenase  Menaquinone 7  no proton
   H+ + NADH + Menaquinone 7 -> NAD+ + Menaquinol 7  (cytosol)
   Genes: WP_042544654.1
Subsystem: Membrane bioenergetics

1. DCTP deaminase, EC 3.5.4.13
   CTP + H+ + H2O -> Ammonium + UTP  (cytosol)
   Genes: WP_042545409.1
2. Nucleoside-triphosphatase (UTP), EC 3.6.1.5
   H2O + UTP -> H+ + Phosphate + UDP  (cytosol)
   Genes: WP_084766655.1
Subsystem: Pyrimidine metabolism

1. 2-dehydro-3-deoxy-D-gluconate transport via proton symport, reversible
   2-Dehydro-3-deoxy-D-gluconate [extracellular space] + H+ [extracellular space] <-> 2-Dehydro-3-deoxy-D-gluconate [cytosol] + H+ [cytosol]
2. D sorbitol transport in via proton symport
   H+ [extracellular space] + D-Sorbitol [extracellular space] -> H+ [cytosol] + D-Sorbitol [cytosol]
Subsystem: Secondary transporters

1. Dihydroneopterin aldolase
   Dihydroneopterin -> Glycolaldehyde + 2 Amino 4 hydroxy 6 hydroxymethyl 7 8 dihydropteridine  (cytosol)
2. PABB, EC 2.6.1.85
   Chorismate + Ammonium -> 4-amino-4-deoxychorismate + H2O  (cytosol)
Subsystem: Folate biosynthesis

1. DHORD3, EC 1.3.3.1
   (S)-Dihydroorotate + Menaquinone 6 <-> Orotate + Menaquinol 6  (cytosol)
   Genes: WP_042542925.1
Subsystem: UTP/CTP de novo Synthesis

1. 1,2-Dihydroxy-1,2-dihydrophenylacetyl-CoA Hydratase/Isomerase/Ketothiolase complex
   CoA + 2 H2O + 1,2-Dihydroxy-1,2-dihydrophenylacetyl-CoA -> (3S)-3-Hydroxyadipyl-CoA + Acetyl-CoA + H+ + H2  (cytosol)
   Genes: (WP_042542455.1 and WP_042543019.1 and WP_052492767.1) or (WP_042542455.1 and WP_052492690.1 and WP_052492767.1)
Subsystem: Phenylacetyl-CoA pathway

1. GTP cyclohydrolase II
   GTP + 3 H2O -> Formate + 2 H+ + Diphosphate + 2 5 Diamino 6 hydroxy 4 5 phosphoribosylamino pyrimidine  (cytosol)
   Genes: WP_042544821.1 or WP_084766761.1
2. Diaminohydroxyphosphoribosylaminopyrimidine deaminase
   H+ + H2O + 2 5 Diamino 6 hydroxy 4 5 phosphoribosylamino pyrimidine -> 5-Amino-6-(5'-phosphoribosylamino)uracil + Ammonium  (cytosol)
Subsystem: Riboflavin metabolism

1. Glycine cleavage complex, EC 2.1.2.10
   5,6,7,8-Tetrahydrofolate + S Aminomethyldihydrolipoylprotein -> 5,10-Methylenetetrahydrofolate + Ammonium + Dihydrolipolprotein  (cytosol)
   Genes: WP_042543150.1 or (WP_042543150.1 and WP_042543151.1)
Subsystem: One carbon pool by folate

1. GGLUCT2
   5 L Glutamyl L alanine -> L-Alanine + 5-Oxoproline  (cytosol)
Subsystem: Membrane Metabolism

1. Beta-glucuronidase (tryptophanyl)
   H2O + Tryptophanyl-beta-D-glucuronide -> D-Glucuronate + H+ + L-Tryptophan  (cytosol)
2. Glucuronosyltransferase (tryptophanyl)
   L-Tryptophan + UDP-D-glucuronate <-> UDP + Tryptophanyl-beta-D-glucuronide  (cytosol)
Subsystem: Galactose metabolism

1. Glutathione peridoxase, EC 1.11.1.9
   2 Reduced glutathione + Hydrogen peroxide -> Oxidized glutathione + 2 H2O  (cytosol)
   Genes: WP_042543908.1
2. 5-Oxoproline amidohydrolase (ATP-hydrolysing) (ir), EC 3.5.2.9
   ATP + 2 H2O + 5-Oxoproline -> ADP + L-Glutamate + H+ + Phosphate  (cytosol)
   Genes: WP_042545255.1 or WP_052492745.1
Subsystem: Glutathione metabolism

1. Hydroxymethylglutaryl-CoA lyase, EC 4.1.3.4
   Hydroxymethylglutaryl CoA -> Acetoacetate + Acetyl-CoA  (cytosol)
   Genes: WP_084766974.1
Subsystem: Terpenoid backbone biosynthesis

1. Potassium transport out via proton antiport
   Potassium [cytosol] + H+ [extracellular space] -> H+ [cytosol] + Potassium [extracellular space]
   Genes: WP_042544155.1 or WP_042544156.1 or WP_084767063.1
Subsystem: Channel-type facilitator

1. Alpha glucosidase, EC 3.2.1.20
   H2O + Maltose -> 2 D-Glucose  (cytosol)
Subsystem: Starch and sucrose metabolism

1. Myo Inositol 1 phosphate synthase, EC 5.5.1.4
   D-Glucose 6-phosphate -> 1D-myo-Inositol 1-phosphate  (cytosol)
   Genes: WP_042545456.1
Subsystem: Inositol phosphate metabolism

1. Methylmalonate-semialdehyde dehydrogenase (propanol), EC 1.2.1.87
   CoA + NAD+ + Propanal <-> H+ + NADH + Propanoyl-CoA  (cytosol)
   Genes: WP_042545541.1
Subsystem: 1 2 Propanediol Catabolism

1. Methylmalonate-semialdehyde dehydrogenase (malonic semialdehyde), EC 1.2.1.27
   CoA + Malonate semialdehyde + NAD+ -> Acetyl-CoA + CO2 + NADH  (cytosol)
   Genes: WP_042545541.1
Subsystem: Inositol Metabolism

1. NAPRTase, EC 2.4.2.11
   H+ + Nicotinate + 5-Phospho-alpha-D-ribose 1-diphosphate -> Nicotinate D-ribonucleotide + Diphosphate  (cytosol)
   Genes: WP_084766652.1
Subsystem: Nicotinate and nicotinamide metabolism

1. Ammomnium proton dissociation
   H+ + Ammonia <-> Ammonium  (cytosol)
   Genes: none (spontaneous)
Subsystem: Other

1. Nucleoside-triphosphatase (ATP), EC 3.6.4.9
   ATP + H2O -> ADP + H+ + Phosphate  (cytosol)
   Genes: WP_042543321.1 or WP_042543896.1 or WP_042544972.1
2. ATP maintenance requirement, EC 3.6.1.15, 3.6.1.3, 3.6.1.5
   ATP + H2O -> ADP + H+ + Phosphate  (cytosol)
   Genes: none (spontaneous)
Subsystem: Biomass and maintenance functions

1. Pyruvate dehydrogenase (lipoamide), EC 1.2.4.1
   H+ + Pyruvate + Lipoamide -> CO2 + S-Acetyldihydrolipoamide  (cytosol)
   Genes: WP_042543016.1 and WP_042545379.1
2. Pyruvate dehydrogenase (dihydrolipoamide) reversible, EC 2.3.1.12
   CoA + S-Acetyldihydrolipoamide <-> Acetyl-CoA + Dihydrolipoamide  (cytosol)
   Genes: WP_084767284.1
Subsystem: Gluconeogenesis

1. Polyphosphate kinase
   ATP + Diphosphate -> ADP + Inorganic triphosphate  (cytosol)
   Genes: WP_042544270.1 or WP_084767031.1
2. Polyphosphate kinase
   ATP + Phosphate -> ADP + Diphosphate  (cytosol)
   Genes: WP_042544270.1
Subsystem: Respiration

1. 4'-Phosphopantothenate:L-cysteine ligase, EC 6.3.2.5
   D-4'-Phosphopantothenate + ATP + L-Cysteine -> N-((R)-4-Phosphopantothenoyl)-L-cysteine + AMP + H+ + Diphosphate  (cytosol)
   Genes: WP_042542508.1
Subsystem: CoA Biosynthesis

1. Pyridoxine oxidase, EC 1.4.3.5
   O2 + Pyridoxine -> Hydrogen peroxide + Pyridoxal  (cytosol)
Subsystem: Vitamin B6 metabolism

1. D sorbitol dehydrogenase  D fructose producing, EC 1.1.1.15
   NAD+ + D-Sorbitol -> D-Fructose + H+ + NADH  (cytosol)
   Genes: WP_042545283.1
Subsystem: Fructose and mannose metabolism

1. SHCHCS
   Isochorismate + Succinic semialdehyde -> 2-Succinyl-6-hydroxy-2,4-cyclohexadiene-1-carboxylate + Pyruvate  (cytosol)
   Genes: WP_042544271.1
2. SHCHF2
   Fe2+ + Sirohydrochlorin 2 -> 2 H+ + Siroheme  (cytosol)
   Genes: WP_042543147.1
Subsystem: Cofactor Metabolism

1. Serine-pyruvate aminotransferase, EC 2.6.1.51
   Pyruvate + L-Serine <-> L-Alanine + Hydroxypyruvate  (cytosol)
Subsystem: Alanine, aspartate and glutamate metabolism

1. Succinyl-coA reductase (NADPH), EC 1.2.1.76
   H+ + NADPH + Succinyl-CoA <-> CoA + NADP+ + Succinic semialdehyde  (cytosol)
   Genes: WP_042543993.1
Subsystem: Oxidoreduction of electron transfer metabolites

1. Succinate transport via ABC system
   ATP [cytosol] + H2O [cytosol] + Succinate [extracellular space] -> ADP [cytosol] + H+ [cytosol] + Phosphate [cytosol] + Succinate [cytosol]
   Genes: WP_042543134.1
Subsystem: SUCC transport

1. Succinate:fumarate antiporter
   Succinate [cytosol] + Fumarate [extracellular space] <-> Fumarate [cytosol] + Succinate [extracellular space]
   Genes: WP_042543871.1
Subsystem: FUM transport

1. Hydrogen peroxide reductase (thioredoxin), EC 1.11.1.16
   Hydrogen peroxide + Reduced thioredoxin -> 2 H2O + Oxidized thioredoxin  (cytosol)
   Genes: WP_042543908.1 or (WP_042542594.1 and WP_042543323.1) or (WP_042543323.1 and WP_042544954.1)
Subsystem: Cofactor and Prosthetic Group Metabolism

1. L-threonine transport via ABC system
   ATP [cytosol] + H2O [cytosol] + L-Threonine [extracellular space] -> ADP [cytosol] + H+ [cytosol] + Phosphate [cytosol] + L-Threonine [cytosol]
   Genes: WP_042544779.1 and WP_042544780.1 and WP_042544781.1 and WP_084767190.1 and WP_084767191.1
Subsystem: ATP-driven transport

1. Thiaminase, EC 3.5.99.2
   H2O + Thiamin -> 4-Amino-5-hydroxymethyl-2-methylpyrimidine + 4-Methyl-5-(2-hydroxyethyl)-thiazole + H+  (cytosol)
Subsystem: Thiamine metabolism

1. UDP-N-acetyl-D-glucosamine 2-epimerase (Hydrolysis), EC 5.1.3.7
   H2O + UDP-N-acetyl-D-glucosamine -> N-Acetyl-D-mannosamine + H+ + UDP  (cytosol)
   Genes: WP_042544806.1
Subsystem: Aminosugar metabolism

1. Urease, EC 3.5.1.5
   2 H+ + H2O + Urea -> CO2 + 2 Ammonium  (cytosol)
Subsystem: UREA CYCLE